One subsystem of EMBL GEMs Roseiflexus castenholzii DSM 13941, a genome-scale metabolic model of Roseiflexus castenholzii DSM 13941: 3 reactions and 4 genes.
The model file names no subsystems; reactions are grouped by the subsystem or pathway that their identifiers have in BiGG, VMH, KEGG or MetaCyc, so a group may be only a fragment of its pathway.

1. Glutamine synthetase, EC 6.3.1.2
   ATP + L-Glutamate + Ammonium => ADP + L-Glutamine + H+ + Phosphate  (cytosol)
   Genes: WP_012120416.1 or WP_012121952.1

2. Glutamate dehydrogenase  NAD, EC 1.4.1.4
   L-Glutamate + H2O + Nicotinamide adenine dinucleotide => 2-Oxoglutarate + H+ + Nicotinamide adenine dinucleotide - reduced + Ammonium  (cytosol)
   Genes: WP_012119275.1 or WP_012120518.1

3. Glutamate dehydrogenase (NADP), EC 1.4.1.4
   L-Glutamate + H2O + Nicotinamide adenine dinucleotide phosphate <=> 2-Oxoglutarate + H+ + Nicotinamide adenine dinucleotide phosphate - reduced + Ammonium  (cytosol)
   Genes: WP_012119275.1

Genes: WP_012120416.1, WP_012121952.1, WP_012119275.1, WP_012120518.1

Subsystem: Glutamate metabolism